Organism: Arabidopsis thaliana
Source: MapMan bin assignment (PLAZA 5.0)

Genes assigned to this bin (1):
- AT2G25100 (Polynucleotidyl transferase, ribonuclease H-like superfamily protein)

MapMan bin: Cell cycle organisation > DNA replication > maturation > ribonuclease H2 complex > subunit A
Identifier: 13.2.4.1.1
Parent bin: Cell cycle organisation > DNA replication > maturation > ribonuclease H2 complex
